Galactose metabolism in Aplosporella prunicola CBS 121167

Class: Carbohydrate metabolism. Proteins placed by automatic annotation (unreviewed entries).

Member: galactokinase (EC 2.7.1.6). Genes: K452DRAFT_284484 (A0A6A6BR94)
  alpha-D-galactose + ATP = alpha-D-galactose 1-phosphate + ADP + H(+) [RHEA:13553]
Member: UDP-glucose--hexose-1-phosphate uridylyltransferase (EC 2.7.7.12). Genes: K452DRAFT_311383 (A0A6A6B5D2)
  alpha-D-galactose 1-phosphate + UDP-alpha-D-glucose = alpha-D-glucose 1-phosphate + UDP-alpha-D-galactose [RHEA:13989]
Member: UDP-glucose 4-epimerase (EC 5.1.3.2). Genes: K452DRAFT_268216 (A0A6A6BLT8)
  UDP-alpha-D-glucose = UDP-alpha-D-galactose [RHEA:22168]
